Oxidative phosphorylation in Priestia filamentosa

Class: Energy metabolism. Proteins placed by automatic annotation (unreviewed entries).

Member: cytochrome-c oxidase (EC 7.1.1.9). Genes: BEH_05350 (A0A0H4KTF7)
  4 Fe(II)-[cytochrome c] + O2 + 8 H(+)(in) = 4 Fe(III)-[cytochrome c] + 2 H2O + 4 H(+)(out) [RHEA:11436]
Member: cytochrome-c oxidase (EC 7.1.1.9). Genes: BEH_23760 (A0A0H4KMP0), BEH_17695 (A0A0H4KN48)
  4 Fe(II)-[cytochrome c] + O2 + 8 H(+)(in) = 4 Fe(III)-[cytochrome c] + 2 H2O + 4 H(+)(out) [RHEA:11436]
  2 a quinol + O2 = 2 a quinone + 2 H2O [RHEA:55376]
